Organism: Punica granatum
Source: MapMan bin assignment (PLAZA 5.0)

Genes assigned to this bin (1):
- PGR119G0816

MapMan bin: Protein translocation > nucleus > nucleocytoplasmic transport > cargo receptor activities > import karyopherin (IMB3)
Identifier: 23.5.1.2.4
Parent bin: Protein translocation > nucleus > nucleocytoplasmic transport > cargo receptor activities
